EMBL GEMs Bacillus aurantiacus DSM 18675: Butanoate metabolism
Organism: Bacillus aurantiacus DSM 18675
3 reactions and 4 genes.
The model file names no subsystems; reactions are grouped by the subsystem or pathway that their identifiers have in BiGG, VMH, KEGG or MetaCyc, so a group may be only a fragment of its pathway.

reaction | equation | compartment | EC | gene rule | PMID
Butyrate kinase | ATP + Butyrate (n-C4:0) -> ADP + Butanoyl phosphate | cytosol | 2.7.2.7 | WP_026689340.1 | -
Phosphate butyryltransferase | Butanoyl-CoA + Phosphate <-> CoA + Butanoyl phosphate | cytosol | 2.3.1.19 | WP_026689338.1 or WP_026691642.1 | -
HCO3 equilibration reaction | CO2 + H2O <-> H+ + Bicarbonate | cytosol | 4.2.1.1 | WP_026691092.1 (can also be spontaneous) | -

Genes: WP_026689340.1, WP_026691092.1, WP_026689338.1, WP_026691642.1